Clusters of the STRING functional association network
Organism: Enterococcus gallinarum
Each line gives the genes, then the name.

pyrG, AMG48615.1, aspS, hisS, metG, leuS, serS, gltX, guaA, ileS, argS, proS, proS-2, pheS, trpS, thrS -> tRNA aminoacylation
AMG49258.1, AMG49259.1, AMG49260.1, flgB, flgC, fliE, fliF, AMG49265.1, AMG49266.1, fliI, AMG49269.1, flgG, AMG49273.1, AMG49274.1, fliP, fliQ, fliR, AMG49278.1, flhA, AMG49280.1, AMG49281.1, AMG49282.1, AMG49284.1, AMG49285.1, cheD, cheB, AMG49287.1, AMG49288.1, AMG49289.1, AMG49290.1, AMG49291.1, fliM, AMG49293.1, flgK, flgL, AMG49298.1, AMG49299.1, AMG49300.1, fliS -> Flagellar assembly, and Bacterial chemotaxis
AMG49259.1, AMG49260.1, flgB, flgC, fliE, fliF, AMG49265.1, AMG49266.1, fliI, AMG49269.1, flgG, AMG49273.1, AMG49274.1, fliP, fliQ, fliR, AMG49278.1, flhA, AMG49280.1, AMG49281.1, AMG49282.1, fliM, flgK, flgL, AMG49298.1, AMG49299.1, AMG49300.1, fliS -> Flagellar assembly
AMG49259.1, AMG49260.1, flgB, flgC, fliE, fliF, AMG49265.1, AMG49266.1, fliI, AMG49269.1, flgG, AMG49273.1, AMG49274.1, fliP, fliQ, fliR, AMG49278.1, flhA, AMG49280.1, AMG49281.1, AMG49282.1, fliM -> Flagellar assembly
flgB, flgC, fliE, fliF, AMG49265.1, AMG49266.1, AMG49269.1, flgG, fliP, fliQ, fliR, AMG49278.1, flhA, AMG49281.1, AMG49282.1, fliM -> Bacterial-type flagellum basal body, and Bacterial-type flagellum organization
flgB, flgC, fliE, fliF, AMG49269.1 -> Bacterial flagellum
pyrG, AMG48615.1, metG, leuS, gltX, guaA, ileS, argS, proS, proS-2, pheS -> tRNA aminoacylation
fliP, fliQ, fliR, AMG49278.1, flhA -> Bacterial flagellum biogenesis, and Secretion
flgK, flgL, AMG49298.1, AMG49299.1, AMG49300.1, fliS -> Bacterial-type flagellum hook, and Flagellin
metG, leuS, gltX, ileS, pheS -> Aminoacyl-tRNA synthetase, class I, conserved site
AMG49284.1, AMG49285.1, cheD, AMG49288.1, AMG49289.1, AMG49290.1, AMG49293.1 -> Bacterial chemotaxis
AMG48308.1, AMG48309.1, AMG48310.1, AMG49669.1, AMG49670.1 -> Nucleotide cyclase, and EAL domain
AMG48398.1, AMG48399.1, AMG48400.1, AMG48402.1, AMG48403.1, AMG48404.1, AMG48405.1, AMG48406.1, AMG48407.1, AMG48979.1, AMG48980.1, AMG50650.1, AMG50652.1, AMG50656.1, AMG50657.1, AMG50658.1, AMG50660.1, AMG50661.1, AMG50670.1, AMG50671.1, AMG50672.1, AMG50673.1, AMG50674.1 -> Mostly uncharacterized, incl. B3/4 domain, and DnaD domain
AMG50650.1, AMG50652.1, AMG50656.1, AMG50657.1, AMG50658.1, AMG50660.1, AMG50661.1, AMG50670.1, AMG50671.1, AMG50672.1, AMG50673.1, AMG50674.1 -> Mostly uncharacterized, incl. DnaD domain, and THUMP domain
AMG50656.1, AMG50657.1, AMG50658.1, AMG50660.1, AMG50661.1 -> Mixed, incl. DnaD domain, and Endoribonuclease L-PSP
AMG50670.1, AMG50671.1, AMG50672.1, AMG50673.1, AMG50674.1 -> Mixed, incl. THUMP domain, and Peptidase M32, carboxypeptidase Taq
AMG48398.1, AMG48399.1, AMG48400.1, AMG48402.1, AMG48403.1, AMG48404.1, AMG48405.1, AMG48406.1, AMG48407.1, AMG48979.1, AMG48980.1 -> Mostly uncharacterized, incl. B3/4 domain, and RNA capping
AMG48402.1, AMG48403.1, AMG48404.1, AMG48405.1, AMG48406.1, AMG48407.1 -> Mixed, incl. RNA capping, and Amino acid transport
AMG48486.1, AMG48487.1, AMG48488.1, AMG48683.1, AMG48684.1, rarD, AMG51414.1, AMG48935.1, AMG48937.1, AMG48938.1, AMG50116.1, AMG50117.1, cca, AMG50119.1, AMG50120.1 -> Mixed, incl. Domain of unknown function DUF2179, and NTP pyrophosphohydrolase MazG-related, YpjD/YvdC
rarD, AMG51414.1, AMG48935.1, AMG48937.1, AMG48938.1, AMG50116.1, AMG50117.1, cca, AMG50119.1, AMG50120.1 -> Mixed, incl. NTP pyrophosphohydrolase MazG-related, YpjD/YvdC, and LOG family
rarD, AMG51414.1, AMG48935.1, AMG48937.1, AMG48938.1 -> Mixed, incl. LOG family, and NTP pyrophosphohydrolase MazG-related, YpjD/YvdC
AMG50116.1, AMG50117.1, cca, AMG50119.1, AMG50120.1 -> Mixed, incl. Cytidylyltransferase activity, and NTP pyrophosphohydrolase MazG-related, YpjD/YvdC
AMG48486.1, AMG48487.1, AMG48488.1, AMG48683.1, AMG48684.1 -> Domain of unknown function DUF2179, and Telomere recombination
AMG49635.1, AMG49636.1, AMG49637.1, sufC, sufD, AMG49640.1, AMG49641.1, sufB, AMG49643.1, AMG49644.1 -> Mixed, incl. Iron-sulfur cluster assembly, and Cysteine desulfurase
sufC, sufD, AMG49640.1, AMG49641.1, sufB -> Iron-sulfur cluster assembly, and Cysteine desulfurase
AMG48335.1, AMG48336.1, AMG48823.1, AMG48824.1, AMG48826.1, AMG48859.1, AMG48905.1, AMG48906.1, AMG48946.1, AMG49345.1, AMG49346.1, AMG49347.1, AMG49348.1, AMG49349.1, AMG49350.1, AMG49351.1, AMG49352.1, AMG49353.1, AMG49354.1, AMG49540.1, AMG49552.1, AMG49651.1, AMG49656.1, AMG49657.1, AMG50022.1, AMG50023.1, AMG50024.1, AMG50026.1, AMG50380.1, AMG50381.1, AMG50526.1, AMG50774.1, AMG50775.1, AMG50891.1, azoR, AMG51050.1, AMG51200.1, AMG51201.1, AMG51367.1, AMG51368.1, AMG51369.1, AMG51370.1, AMG51372.1 -> Mostly uncharacterized, incl. Vicinal oxygen chelate (VOC) domain, and Zinc-binding dehydrogenase
AMG48823.1, AMG48824.1, AMG48826.1, AMG48905.1, AMG48906.1, AMG49345.1, AMG49346.1, AMG49347.1, AMG49348.1, AMG49349.1, AMG49350.1, AMG49351.1, AMG49352.1, AMG49353.1, AMG49354.1, AMG49540.1, AMG49552.1, AMG50380.1, AMG50381.1, AMG50891.1, azoR, AMG51050.1, AMG51367.1, AMG51368.1, AMG51369.1, AMG51370.1, AMG51372.1 -> Mixed, incl. Vicinal oxygen chelate (VOC) domain, and Carotenoid metabolic process
AMG49345.1, AMG49346.1, AMG49347.1, AMG49348.1, AMG49349.1, AMG49350.1, AMG49351.1, AMG49352.1, AMG49353.1, AMG49354.1, AMG49540.1, AMG49552.1, AMG50380.1, AMG50381.1, AMG50891.1, azoR, AMG51050.1, AMG51367.1, AMG51368.1, AMG51369.1, AMG51370.1, AMG51372.1 -> Mixed, incl. Xylene degradation, and Carotenoid metabolic process
AMG49345.1, AMG49346.1, AMG49347.1, AMG49348.1, AMG49349.1, AMG49350.1, AMG49351.1, AMG49352.1, AMG49353.1, AMG49354.1, AMG49552.1, AMG50380.1, AMG50381.1, AMG50891.1, azoR, AMG51050.1 -> Mixed, incl. Xylene degradation, and Carotenoid metabolic process
AMG49345.1, AMG49346.1, AMG49347.1, AMG49348.1, AMG49349.1, AMG49350.1, AMG49351.1, AMG49352.1, AMG49353.1, AMG49354.1 -> Mixed, incl. Carotenoid metabolic process, and Dioxygenase
AMG49350.1, AMG49351.1, AMG49352.1, AMG49353.1, AMG49354.1 -> Dioxygenase, and Dienelactone hydrolase family
AMG49345.1, AMG49346.1, AMG49347.1, AMG49348.1, AMG49349.1 -> Carotenoid metabolic process, and methylated-DNA-[protein]-cysteine S-methyltransferase activity
AMG49552.1, AMG50380.1, AMG50381.1, AMG50891.1, azoR -> Xylene degradation, and Flavodoxin-like fold
AMG49540.1, AMG51367.1, AMG51368.1, AMG51369.1, AMG51370.1, AMG51372.1 -> Mixed, incl. Amidohydrolase, and Organelle membrane
AMG48823.1, AMG48824.1, AMG48826.1, AMG48905.1, AMG48906.1 -> Mixed, incl. Nitrogen utilization, and rRNA small subunit methyltransferase G
AMG48335.1, AMG48336.1, AMG48859.1, AMG48946.1, AMG50022.1, AMG50023.1, AMG50024.1, AMG50026.1, AMG50526.1, AMG50774.1, AMG50775.1, AMG51200.1, AMG51201.1 -> Mixed, incl. Gcn5-related N-acetyltransferase, and Zinc-binding dehydrogenase
AMG48859.1, AMG48946.1, AMG50526.1, AMG51200.1, AMG51201.1 -> Mixed, incl. Oligopeptide transport, and Gcn5-related N-acetyltransferase
AMG48439.1, AMG51399.1, AMG48950.1, AMG48951.1, AMG48952.1, AMG48968.1, AMG48969.1, AMG48985.1, AMG49256.1, AMG49257.1, AMG49734.1, AMG49856.1, AMG49928.1, AMG50451.1, AMG50452.1, AMG50453.1, AMG50454.1, AMG50464.1, AMG50465.1, AMG50764.1, AMG50765.1, AMG50766.1, AMG50767.1, AMG50768.1, AMG50776.1, AMG50778.1, AMG50779.1, AMG50781.1, AMG50876.1, AMG51055.1, AMG51056.1, AMG51057.1, AMG51058.1, AMG51059.1, AMG51351.1 -> Mixed, incl. MerR transcriptional regulator, and Aldo/keto reductase family
AMG48439.1, AMG48985.1, AMG49256.1, AMG49257.1, AMG49928.1, AMG50451.1, AMG50452.1, AMG50453.1, AMG50454.1, AMG50464.1, AMG50465.1, AMG50764.1, AMG50765.1, AMG50766.1, AMG50767.1, AMG50768.1, AMG50776.1, AMG50778.1, AMG50779.1, AMG50781.1, AMG50876.1, AMG51055.1, AMG51056.1, AMG51057.1, AMG51058.1, AMG51059.1, AMG51351.1 -> Mixed, incl. Aldo/keto reductase family, and AhpD-like
AMG50451.1, AMG50452.1, AMG50453.1, AMG50454.1, AMG50464.1, AMG50465.1, AMG50764.1, AMG50765.1, AMG50766.1, AMG50767.1, AMG50768.1 -> Mixed, incl. AhpD-like, and Flavodoxin
